Organism: Mus musculus
Source: Rat Genome Database Pathway Ontology annotations
Evidence codes: ISO sequence orthology

Genes annotated directly: ISO from SMPDB (9):
Ppp1ca, Adcy2, Creb1, Esr1, Gnas, Gnb1, Gng12, Prkacb, Hrh2

Pathway: histamine signaling pathway, immunological
Histamine signaling is important for the central and to some extent the peripheral nervous systems and is also involved in the immune responses. Histamine signaling engages four G-protein coupled receptors (GPCR). In the immune system/inflammatory it involves receptors H2 and H4. H2 couples to Galphas.
Identifier: PW:0002119
Parent terms: is a signaling pathway pertinent to immunity; is a histamine signaling pathway
